Detoxification

Organism: Eucalyptus grandis
Source: Plant Reactome R-EGR-9613003

Inferred computationally, by protein orthology, from the curated rice pathway; names of forms and residue numbers follow that pathway's proteins.

Parent pathway: Metabolism and regulation
Sub-pathways:
- Reactive oxygen species (ROS) homeostasis

Participating genes (sub-pathways included) (23): EUGRSUZ_E04120, EUGRSUZ_E041212, EUGRSUZ_L017712, LOC104415501, LOC104415579, LOC104420993, LOC104424304, LOC104424658, LOC104430936, LOC104432832, LOC104434050, LOC104434716, LOC104435850, LOC104436388, LOC104437647, LOC104437651, LOC104437652, LOC104443936, LOC104445533, LOC104445538, LOC104445539, LOC104450243, LOC104454016
Oryza sativa Japonica Group genes: CPK13, CPK5, RBOHE, RBOHF